D-alanine biosynthesis in Dyella psychrodurans

Class: Amino-acid biosynthesis. Proteins placed by automatic annotation (unreviewed entries).

Sub-pathway: D-alanine from L-alanine
Step 1 of 1: alanine racemase (EC 5.1.1.1). Genes: alr (DWU99_08675, A0A370XBB6)
  L-alanine = D-alanine [RHEA:20249]
